# Methane metabolism - Brucella suis 1330
KEGG pathway bsi00680
Organism: Brucella suis 1330 (Prokaryotes > Bacteria > Alphaproteobacteria > Brucella)
Derived from the reference map by orthology, which does not show that the pathway is active here.
Class: Metabolism > Energy metabolism

Methane is metabolized principally by methanotrophs and methanogens in the global carbon cycle. Methanotrophs consume methane as the only source of carbon, while methanogens produce methane as a metabolic byproduct. Methylotrophs, which are microorganisms that can obtain energy for growth by oxidizing one-carbon compounds, such as methanol and methane, are situated between methanotrophs and methanogens. Methanogens can obtain energy for growth by converting a limited number of substrates to methane under anaerobic conditions. Three types of methanogenic pathways are known: CO2 to methane, methanol to methane, and acetate to methane. Methanogens use 2-mercaptoethanesulfonate (CoM; coenzyme M) as the terminal methyl carrier in methanogenesis and have four enzymes for CoM biosynthesis. Coenzyme B-Coenzyme M heterodisulfide reductase (Hdr), requiring for the final reaction steps of methanogenic pathway, is divided into two types: cytoplasmic HdrABC in most methanogens and membrane-bound HdrED in Methanosarcina species. In methanotrophs and methyltrophs methane is oxidized to form formaldehyde, which is at the diverging point for further oxidation to CO2 for energy source and assimilation for biosynthesis. There are three pathways that convert formaldehyde to C2 or C3 compounds: serine pathway, ribulose monophosphate pathway, and xylulose monophosphate pathway. The first two pathways are found in prokaryotes and the third is found in yeast. As a special case of methylotrophs, various amines can be used as carbon sources in trimethylamine metabolism.

[Serine biosynthesis, glycerate-3P => serine (module M00020, complete in this genome)]
Step 1: 3-Phospho-D-glycerate => 3-Phosphonooxypyruvate. 3-Phospho-D-glycerate + NAD+ <=> 3-Phosphonooxypyruvate + NADH + H+ (R01513, EC 1.1.1.95). Catalysed by D-3-phosphoglycerate dehydrogenase / 2-oxoglutarate reductase: serA-1 (BS1330_I1679), serA-2 (BS1330_II0450).
Step 2: 3-Phosphonooxypyruvate => O-Phospho-L-serine. O-Phospho-L-serine + 2-Oxoglutarate <=> 3-Phosphonooxypyruvate + L-Glutamate (R04173, EC 2.6.1.52). Catalysed by phosphoserine aminotransferase: serC (BS1330_I1681).
Step 3: O-Phospho-L-serine => L-Serine. O-Phospho-L-serine + H2O <=> L-Serine + Orthophosphate (R00582, EC 3.1.3.3). Catalysed by phosphoserine phosphatase: serB (BS1330_I1385).

[Formaldehyde assimilation, xylulose monophosphate pathway (module M00344, partly present)]
Step 1: Formaldehyde => Glycerone. Reaction R01440. No gene is listed for this step.
Step 2: Glycerone => Glycerone phosphate. Reaction R01011. No gene is listed for this step.
Step 3: Glycerone phosphate <=> D-Fructose 1,6-bisphosphate. D-Fructose 1,6-bisphosphate <=> Glycerone phosphate + D-Glyceraldehyde 3-phosphate (R01068, EC 4.1.2.13). Catalysed by fructose-bisphosphate aldolase, class II: fbaA (BS1330_II0864).
Step 4: D-Fructose 1,6-bisphosphate => D-Fructose 6-phosphate. D-Fructose 1,6-bisphosphate + H2O <=> D-Fructose 6-phosphate + Orthophosphate (R00762, EC 3.1.3.11). Catalysed by fructose-1,6-bisphosphatase I: fbp (BS1330_II0865); fructose-1,6-bisphosphatase II / sedoheptulose-1,7-bisphosphatase: glpX (BS1330_I1269).

[Further reactions]
* Glycine => L-Serine. 5,10-Methylenetetrahydrofolate + Glycine + H2O <=> Tetrahydrofolate + L-Serine (R00945, EC 2.1.2.1). Catalysed by glycine hydroxymethyltransferase: glyA (BS1330_I0761).
* D-Glycerate => 2-Phospho-D-glycerate. D-Glycerate + ATP <=> 2-Phospho-D-glycerate + ADP (R08572, EC 2.7.1.165). Catalysed by glycerate 2-kinase: BS1330_I0356.
* 2-Phospho-D-glycerate <=> Phosphoenolpyruvate. 2-Phospho-D-glycerate <=> Phosphoenolpyruvate + H2O (R00658, EC 4.2.1.11). Catalysed by enolase 1/2/3: eno (BS1330_I1128).
* Oxaloacetate => (S)-Malate. (S)-Malate + NAD+ <=> Oxaloacetate + NADH + H+ (R00342, EC 1.1.1.37). Catalysed by malate dehydrogenase: mdh (BS1330_I1921).
* Acetate <=> Acetyl phosphate. ATP + Acetate <=> ADP + Acetyl phosphate (R00315, EC 2.7.2.1). Catalysed by acetate kinase: BS1330_II0383.
* Acetate <=> Acetyl-CoA. ATP + Acetate + CoA <=> AMP + Diphosphate + Acetyl-CoA (R00235, EC 6.2.1.1). Catalysed by acetyl-CoA synthetase: BS1330_I1805, BS1330_II0447.
* (2R)-3-Sulfolactate => 3-Sulfopyruvate. (2R)-3-Sulfolactate + NAD+ <=> 3-Sulfopyruvate + NADH + H+ (R07136, EC 1.1.1.37). Catalysed by malate dehydrogenase: mdh.
* L-Serine => 5,10-Methylenetetrahydromethanopterin. L-Serine + 5,6,7,8-Tetrahydromethanopterin <=> 5,10-Methylenetetrahydromethanopterin + Glycine + H2O (R09099, EC 2.1.2.1). Catalysed by glycine hydroxymethyltransferase: glyA.
* 2-Phospho-D-glycerate <=> 3-Phospho-D-glycerate (R01518, EC 5.4.2.11). Catalysed by 2,3-bisphosphoglycerate-dependent phosphoglycerate mutase: gpm (BS1330_II1044).
* S-Formylglutathione => Formate. S-Formylglutathione + H2O <=> Formate + Glutathione (R00527, EC 3.1.2.12). Catalysed by S-formylglutathione hydrolase: BS1330_I0127.

[Compounds on the reference map, across all species]
CO2; Pyruvate; Acetyl-CoA; Acetate; Oxaloacetate; Glycine; Glyoxylate; Formate; L-Serine; Formaldehyde; Phosphoenolpyruvate; L-Tyrosine; D-Fructose 6-phosphate; Tetrahydrofolate; Glycerone phosphate; D-Glyceraldehyde 3-phosphate; Methanol; 5,10-Methylenetetrahydrofolate; (S)-Malate; Hydroxypyruvate; Glycerone; 3-Phospho-D-glycerate; D-Ribulose 5-phosphate; Methylamine; Acetyl phosphate; D-Xylulose 5-phosphate; CO; D-Glycerate; 2-Oxoadipate; D-Fructose 1,6-bisphosphate; Tyramine; Dimethylamine; Trimethylamine; Sulfoacetaldehyde; 2-Phospho-D-glycerate; Methanofuran; Coenzyme F420; Formylmethanofuran; O-Phospho-L-serine; S-Formylglutathione; N-Methyl-L-glutamate; Reduced coenzyme F420; Trimethylamine N-oxide; 5,6,7,8-Tetrahydromethanopterin; 5-Formyl-5,6,7,8-tetrahydromethanopterin; Methane; 3-Phosphonooxypyruvate; Coenzyme M; 2-(Methylthio)ethanesulfonate; 5,10-Methenyltetrahydromethanopterin; L-Malyl-CoA; 5,10-Methylenetetrahydromethanopterin; 5-Methyl-5,6,7,8-tetrahydromethanopterin; Coenzyme B; 5-Amino-6-(1-D-ribitylamino)uracil; Coenzyme M 7-mercaptoheptanoylthreonine-phosphate heterodisulfide; 3-Sulfopyruvate; D-arabino-Hex-3-ulose 6-phosphate; (2R)-O-Phospho-3-sulfolactate; (2R)-3-Sulfolactate; S-(Hydroxymethyl)glutathione; (R)-(Homo)2-citrate; 2-Oxopimelate; 2-Oxosuberate; 7-Oxoheptanoic acid; 7-Mercaptoheptanoic acid; 7-Mercaptoheptanoylthreonine; (-)-threo-Iso(homo)2-citrate; (R)-(Homo)3-citrate; (-)-threo-Iso(homo)3-citrate; 5-Methyl-H4SPT; Tetrahydrosarcinapterin; Coenzyme F420-3; Coenzyme F420-1; Coenzyme F420-0; 7,8-Didemethyl-8-hydroxy-5-deazariboflavin; (2S)-Lactyl-2-diphospho-5'-guanosine; (2S)-2-Phospholactate; cis-(Homo)2-aconitate; cis-(Homo)3-aconitate; gamma-Glutamyltyramine; (5-Formylfuran-3-yl)methyl phosphate; [5-(Aminomethyl)furan-3-yl]methyl phosphate; [5-(Aminomethyl)furan-3-yl]methyl diphosphate; (4-{4-[2-(gamma-L-Glutamylamino)ethyl]phenoxymethyl}furan-2-yl)methanamine; 5-Amino-5-(4-hydroxybenzyl)-6-(D-ribitylimino)-5,6-dihydrouracil; Dehydro coenzyme F420-0; Enolpyruvoyl-2-diphospho-5'-guanosine

[Modules complete in this genome]
* Serine biosynthesis, glycerate-3P => serine (M00020)

[Related pathways]
* Glycolysis / Gluconeogenesis; Pentose phosphate pathway; Glycine, serine and threonine metabolism; Lysine biosynthesis; Glyoxylate and dicarboxylate metabolism; Other carbon fixation pathways; Riboflavin metabolism; Folate biosynthesis; Nitrogen metabolism; Sulfur metabolism
